Organism: Methylorubrum rhodinum. Proteins placed by automatic annotation (unreviewed entries).

Sub-pathway: heme A from heme O
Step 1 of 1: heme a synthase (EC 1.17.99.9). Genes: ctaA (HNR00_004001, A0A840ZMJ8)
  Fe(II)-heme o + 2 A + H2O = Fe(II)-heme a + 2 AH2 [RHEA:63388]

Pathway: heme A biosynthesis (porphyrin-containing compound metabolism) in Methylorubrum rhodinum.
